Organism: Trichoderma gamsii. Proteins placed by automatic annotation (unreviewed entries).

Sub-pathway: dehydro-D-arabinono-1,4-lactone from D-arabinose
Step 2 of 2: D-arabinono-1,4-lactone oxidase (EC 1.1.3.37). Genes: TGAM01_v204841 (A0A0W7W0R4)
  D-arabinono-1,4-lactone + O2 = dehydro-D-arabinono-1,4-lactone + H2O2 + H(+) [RHEA:23756]

Not placed at a step:
Other members. Genes: TGAM01_v208284 (A0A2P4ZEU4)

Pathway: D-erythroascorbate biosynthesis (cofactor biosynthesis) in Trichoderma gamsii.
